RNA biosynthesis > DNA-dependent RNA polymerase (Pol) complexes > Pol III catalytic components > subunit 2
Malus domestica, MapMan bin assignment (PLAZA 5.0)

Identifier: 15.1.3.2
Parent bin: RNA biosynthesis > DNA-dependent RNA polymerase (Pol) complexes > Pol III catalytic components

Genes assigned to this bin (1):
- MD14G1029000
